Valine, leucine, and isoleucine metabolism in Olsenella profusa F019501
Subsystem of AGORA2 Olsenella profusa F019501, a genome-scale metabolic model of Olsenella profusa F019501, version 2.01. It holds 23 reactions and 14 genes.
Reactions are grouped by the subsystem they have in other AGORA2 strains.

- (R)-2,3-Dihydroxy-3-methylpentanoate + Nicotinamide adenine dinucleotide phosphate <-> (R)-3-Hydroxy-3-methyl-2-oxopentanoate + proton + Nicotinamide adenine dinucleotide phosphate - reduced in the cytoplasm. (R)-2,3-Dihydroxy-3-methylpentanoate:NADP+ oxidoreductase (EC 1.1.1.86), encoded by g.207382.CDS.711 or g.207382.CDS.711.
- (S)-2-Aceto-2-hydroxybutanoate <-> (R)-3-Hydroxy-3-methyl-2-oxopentanoate in the cytoplasm. (S)-2-Aceto-2-hydroxybutanoate isomerase (EC 1.1.1.86, 5.4.99.3), encoded by g.207382.CDS.711 or g.207382.CDS.711.
- (R)-2,3-Dihydroxy-3-methylbutanoate -> 3-methyl-2-oxobutanoate + Water in the cytoplasm. dihydroxy-acid dehydratase (2,3-dihydroxy-3-methylbutanoate) (EC 4.2.1.9), encoded by g.207382.CDS.867 or g.207382.CDS.477 or g.207382.CDS.1519.
- 3-Carboxy-3-hydroxy-4-methylpentanoate + Coenzyme A + proton <-> 3-methyl-2-oxobutanoate + Acetyl-CoA + Water in the cytoplasm. 3-methyl-2-oxobutanoate synthase (EC 2.3.3.13, 4.1.3.12), encoded by g.207382.CDS.3.
- 2-Oxoglutarate + L-valine <-> 3-methyl-2-oxobutanoate + L-glutamate in the cytoplasm. Valine Transaminase (EC 2.6.1.42, 2.6.1.6), encoded by g.207382.CDS.934.
- 2-Oxoglutarate + L-isoleucine <-> 3-methyl-2-oxopentanoate + L-glutamate in the cytoplasm. Isoleucine Transaminase (EC 2.6.1.42), encoded by g.207382.CDS.934.
- 3-methyl-2-oxopentanoate + Coenzyme A + Nicotinamide adenine dinucleotide -> 2-methylbutanoyl-CoA(4-) + Carbon dioxide + Nicotinamide adenine dinucleotide - reduced in the cytoplasm. 2-oxoisovalerate dehydrogenase (acylating; 3-methyl-2-oxopentanoate) (EC 1.2.1.25), no gene assigned.
- 2-Oxoglutarate + L-leucine <-> 4-methyl-2-oxopentanoate + L-glutamate in the cytoplasm. Leucine Transaminase (EC 2.6.1.42, 2.6.1.6, 2.6.1.67), encoded by g.207382.CDS.934.
- 4-methyl-2-oxopentanoate + Coenzyme A + Nicotinamide adenine dinucleotide <-> Carbon dioxide + Isovaleryl-CoA + Nicotinamide adenine dinucleotide - reduced in the cytoplasm. 2-oxoisovalerate dehydrogenase (acylating; 4-methyl-2-oxopentaoate) (EC 1.2.1.25), no gene assigned.
- (R)-2,3-Dihydroxy-3-methylpentanoate -> 3-methyl-2-oxopentanoate + Water in the cytoplasm. Dihydroxy-acid dehydratase (2,3-dihydroxy-3-methylpentanoate) (EC 4.2.1.9), encoded by g.207382.CDS.867 or g.207382.CDS.477 or g.207382.CDS.1519.
- 3-hydroxy-2-methylpropanoate + Nicotinamide adenine dinucleotide -> 2-methyl-3-oxopropanoate + proton + Nicotinamide adenine dinucleotide - reduced in the cytoplasm. 3 hydroxyisobutyrate dehydrogenase (EC 1.1.1.31), encoded by g.207382.CDS.1200.
- 2-methyl-3-oxopropanoate + Coenzyme A + Nicotinamide adenine dinucleotide -> Carbon dioxide + Nicotinamide adenine dinucleotide - reduced + Propanoyl-CoA in the cytoplasm. methylmalonate-semialdehyde dehydrogenase (EC 1.2.1.27), encoded by g.207382.CDS.311.
- 3-Carboxy-2-hydroxy-4-methylpentanoate + Nicotinamide adenine dinucleotide <-> 3-Carboxy-4-methyl-2-oxopentanoate + proton + Nicotinamide adenine dinucleotide - reduced in the cytoplasm. 3-isopropylmalate dehydrogenase (EC 1.1.1.85), encoded by g.207382.CDS.695 or g.207382.CDS.695.
- 3-Carboxy-4-methyl-2-oxopentanoate + proton -> 4-methyl-2-oxopentanoate + Carbon dioxide in the cytoplasm. 2-Oxo-4-methyl-3-carboxypentanoate decarboxylation (EC 1.1.1.85), encoded by g.207382.CDS.695.
- 3-Carboxy-2-hydroxy-4-methylpentanoate <-> 2-Isopropylmaleate + Water in the cytoplasm. 3-isopropylmalate dehydratase (EC 4.2.1.33), encoded by g.207382.CDS.930 or g.207382.CDS.846 or (g.207382.CDS.846 and g.207382.CDS.930).
- 2-Isopropylmaleate + Water <-> 3-Carboxy-3-hydroxy-4-methylpentanoate in the cytoplasm. 2-isopropylmalate hydratase (EC 4.2.1.33), encoded by g.207382.CDS.930 or g.207382.CDS.846 or (g.207382.CDS.846 and g.207382.CDS.930).
- (R)-2,3-Dihydroxy-3-methylbutanoate + Nicotinamide adenine dinucleotide phosphate <-> (S)-2-Acetolactate + proton + Nicotinamide adenine dinucleotide phosphate - reduced in the cytoplasm. ketol-acid reductoisomerase (2,3-dihydroxy-3-methylbutanoate) (EC 1.1.1.86), encoded by g.207382.CDS.711 or g.207382.CDS.711.
- (S)-2-Acetolactate + Thiamine diphosphate <-> Hydroxy ethyl Thiamin diphosphate + Pyruvate in the cytoplasm. 2-Acetolactate pyruvate-lyase (carboxylating) (EC 2.2.1.6), encoded by g.207382.CDS.420 and (g.207382.CDS.373 or g.207382.CDS.556).
- 2-Oxobutanoate + Hydroxy ethyl Thiamin diphosphate <-> (S)-2-Aceto-2-hydroxybutanoate + Thiamine diphosphate in the cytoplasm. (S)-2-Aceto-2-hydroxybutanoate pyruvate-lyase (carboxylating) (EC 2.2.1.6), encoded by (g.207382.CDS.556 or g.207382.CDS.373) and g.207382.CDS.420.
- proton + Pyruvate + Thiamine diphosphate -> Carbon dioxide + Hydroxy ethyl Thiamin diphosphate in the cytoplasm. pyruvatethiamin diphosphate acetaldehydetransferase (EC 2.2.1.6), encoded by g.207382.CDS.420 and (g.207382.CDS.556 or g.207382.CDS.373).
- (S)-2-Acetolactate <-> 2-Oxo-3-hydroxyisovalerate in the cytoplasm. (S)-2-Acetolactate isomerase (EC 5.4.99.3, 1.1.1.86), encoded by g.207382.CDS.711.
- (R)-2,3-Dihydroxy-3-methylbutanoate + Nicotinamide adenine dinucleotide phosphate <-> 2-Oxo-3-hydroxyisovalerate + proton + Nicotinamide adenine dinucleotide phosphate - reduced in the cytoplasm. ketol-acid reductoisomerase (2,3-dihydroxy-3-methylbutanoate) (EC 1.1.1.86), encoded by g.207382.CDS.711 or g.207382.CDS.711.
- Coenzyme A + 3-oxopropanoate + Nicotinamide adenine dinucleotide -> Acetyl-CoA + Carbon dioxide + Nicotinamide adenine dinucleotide - reduced in the cytoplasm. methylmalonate-semialdehyde dehydrogenase (malonic semialdehyde) (EC 1.2.1.27), encoded by g.207382.CDS.311.